Pyruvate metabolism in Mesonia mobilis DSM 19841
Subsystem of EMBL GEMs Mesonia mobilis DSM 19841, a genome-scale metabolic model of Mesonia mobilis DSM 19841. It holds 5 reactions and 5 genes.
The model file names no subsystems; reactions are grouped by the subsystem or pathway that their identifiers have in BiGG, VMH, KEGG or MetaCyc, so a group may be only a fragment of its pathway.

1. Acetyl-CoA synthetase (ACS), EC 6.2.1.1
   Acetate + ATP + CoA => Acetyl-CoA + AMP + Diphosphate  (cytosol)
   Genes: WP_027884622.1 or acs

2. Succinyl-CoA:acetate CoA transferase (SUCOAACTr), EC 2.8.3.18
   Acetate + Succinyl-CoA <=> Acetyl-CoA + Succinate  (cytosol)
   Genes: scpC

3. Aldose reductase (acetol) (ALR3)
   Acetol + H+ + NADPH => (S)-Propane-1,2-diol + NADP+  (cytosol)

4. (S)-Malate:(acceptor) oxidoreductase (DMALRED), EC 1.1.5.4
   FAD + L-Malate => FADH2 + Oxaloacetate  (cytosol)
   Genes: mqo

5. D-lactate dehydrogenase (LDH_D), EC 1.1.1.28
   D-Lactate + NAD+ <=> H+ + NADH + Pyruvate  (cytosol)
   Genes: IE046_RS09785